# Pentose and glucuronate interconversions - Gallaecimonas kandeliae
KEGG pathway gkn00040
Organism: Gallaecimonas kandeliae (Prokaryotes > Bacteria > Enterobacteria > Gallaecimonas)
Genes are placed on KEGG's reference pathway by orthology. The organism may not use every step.
Class: Metabolism > Carbohydrate metabolism

## Reactions
  UDP-glucose <=> UDP-glucuronate. UDP-glucose + H2O + 2 NAD+ <=> UDP-glucuronate + 2 NADH + 2 H+ (R00286, EC 1.1.1.22). Catalysed by UDPglucose 6-dehydrogenase: PVT67_06060.
  D-Glucose 1-phosphate => UDP-glucose. UTP + D-Glucose 1-phosphate <=> Diphosphate + UDP-glucose (R00289, EC 2.7.7.9). Catalysed by UTP--glucose-1-phosphate uridylyltransferase: galU (PVT67_06015).
  D-Ribulose 5-phosphate <=> D-Xylulose 5-phosphate (R01529, EC 5.1.3.1). Catalysed by ribulose-phosphate 3-epimerase: rpe (PVT67_16655).
